Exchange and demand reactions in Anoxybacillus amylolyticus DSM 15939
Subsystem of EMBL GEMs Anoxybacillus amylolyticus DSM 15939, a genome-scale metabolic model of Anoxybacillus amylolyticus DSM 15939. It holds 141 reactions.

Boundary reactions, extracellular space, both ways: D-Glucose; H2O; 2-Dehydro-D-gluconate; H+; 2-Phosphoglycolate; L-Leucine; 3-Methylbutanoic acid; L-alanine-D-glutamate-meso-2,6-diaminoheptanedioate; 4-Hydroxybenzaldehyde; 4-Hydroxybenzoate; Chloride; Dextrin; L Arabinitol; Acetaldehyde; Acetate; Phosphate; R Acetoin; Ammonium; L-Malate; D-Alanyl-D-alanine; D-Alanine; L-Glutamine; L-Arginine; Maltose; N-Acetyl-D-glucosamine(anhydrous)N-Acetylmuramic acid; Fe3+; L-Lysine; Ornithine; L-Aspartate; Potassium; Methanol; Butanol; Butyrate (n-C4:0); Benzaldehyde; Benzoate; Calcium; 1,5-Diaminopentane; Citrate; Magnesium; Mn2+; Co2+; Zinc; Succinate; Formate; Oxalate; CO2; Cu2+; Cu+; O2; L-Glutamate; Decanoate (n-C10:0); Dodecanoate (n-C12:0); Deoxyribose; Hexadecanoate (n-C16:0); Hexadecenoate (n-C16:1); Octadecenoate (n-C18:1); Tetradecanoate (n-C14:0); Ethanolamine; Ethanol; H2; Fe2+; D-Fructose; Fumarate; Sn-Glycero-3-phosphoethanolamine; D-Galactose; Galactitol; D-Glucosamine; Reduced glutathione; D Gluconate; D-Glucuronate; Glycerol 3-phosphate; Glycolate; Glycerol; Oxidized glutathione; Hydrogen peroxide; Guanine; Hydrogen sulfide; Protoheme; L-Histidine; 4-Hydroxyphenylacetate; Hypoxanthine; Hexanoate (n-C6:0); Taurine; Indole 3 acetaldehyde; L-Isoleucine; Lactose; L-alanine-L-glutamate; L-Lactate; Maltoheptaose; Two linked disacharide pentapeptide murein units (uncrosslinked, middle of chain); Two disacharide linked murein units, pentapeptide crosslinked tetrapeptide (A2pm->D-ala) (middle of chain); Two disacharide linked murein units, pentapeptide corsslinked tripeptide (A2pm->A2pm) (middle of chain); Three linked disacharide pentapeptide murein units (uncrosslinked, middle of chain); Three disacharide linked murein units (pentapeptide crosslinked tetrapeptide (A2pm->D-ala) tetrapeptide corsslinked tetrapeptide (A2pm->D-ala)) (middle of chain); Two disacharide linked murein units, tetrapeptide corsslinked tetrapeptide (A2pm->D-ala) (middle of chain); Three disacharide linked murein units (tetrapeptide crosslinked tetrapeptide (A2pm->D-ala) & tetrapeptide corsslinked tetrapeptide (A2pm->D-ala)) (middle of chain); Two linked disacharide pentapeptide and tetrapeptide murein units (uncrosslinked, middle of chain); Two linked disacharide tetrapeptide murein units (uncrosslinked, middle of chain); Two linked disacharide tetrapeptide and tripeptide murein units (uncrosslinked, middle of chain); Two linked disacharide pentapeptide and tripeptide murein units (uncrosslinked, middle of chain); Melibiose; L-Methionine; D-Mannitol; Molybdate; Undecaprenyl-diphospho-N-acetylmuramoyl-(N-acetylglucosamine)-L-ala-D-glu-meso-2,6-diaminopimeloyl-D-ala-D-ala; Undecaprenyl diphosphate; Nitrous oxide; Nitrite; Nitrate; Nitric oxide; Undecaprenyl diphosphate galactose-rhamnose-mannose-abequose-acetyl; Octanoate (n-C8:0); L Ornithine; Phenylacetic acid; (R)-Pantothenate; Propionate (n-C3:0); Phenylpropanoate; Putrescine; Pyruvate; Sulfate; Urate; L-Valine; Raffinose; Spermidine; Urea; D-Ribose; Sulfite; Sulfur; Sucrose; Trimethylamine; Trimethylamine N-oxide; Toluene; Trehalose; Thiosulfate; Tetradecenoate (n-C14:1); Undecaprenyl phosphate; Uracil.
Boundary reactions, cytosol, leaves the system: 4-Hydroxy-benzyl alcohol; Bis-molybdopterin guanine dinucleotide; (2R,4S)-2-methyl-2,3,3,4-tetrahydroxytetrahydrofuran; Siroheme.